Archaeosine-tRNA biosynthesis in Halosimplex litoreum

Class: tRNA modification. Proteins placed by automatic annotation (unreviewed entries).

Member: tRNA-guanine(15) transglycosylase (EC 2.4.2.48). Genes: tgtA (I7X12_06790, A0A7T3G0V3)
  guanosine(15) in tRNA + 7-cyano-7-carbaguanine = 7-cyano-7-carbaguanosine(15) in tRNA + guanine [RHEA:43164]
Other members. Genes: I7X12_06870 (A0A7T3G0W8)
